7,8-dihydroneopterin triphosphate biosynthesis in Novilysobacter ciconiae

Class: Cofactor biosynthesis. Proteins placed by automatic annotation (unreviewed entries).

Sub-pathway: 7,8-dihydroneopterin triphosphate from GTP
Step 1 of 1: GTP cyclohydrolase I (EC 3.5.4.16). Genes: folE (INQ41_00205, A0A7S6ZSC7)
  GTP + H2O = 7,8-dihydroneopterin 3'-triphosphate + formate + H(+) [RHEA:17473]
